Pathway: Teichoic acid biosynthesis - Mesobacillus subterraneus
KEGG pathway msut00552
Organism: Mesobacillus subterraneus (Prokaryotes > Bacteria > Bacilli > Mesobacillus)
The steps and any description are KEGG's general ones. This genome's genes are matched to them by orthology.
Class: Metabolism > Glycan biosynthesis and metabolism

## Reactions
- di-trans,poly-cis-Undecaprenyl diphosphate => di-trans,poly-cis-Undecaprenyl phosphate. di-trans,poly-cis-Undecaprenyl diphosphate + H2O <=> di-trans,poly-cis-Undecaprenyl phosphate + Orthophosphate (R05627, EC 3.6.1.27). Catalysed by undecaprenyl-diphosphatase: LC048_01315, LC048_08690, LC048_15230, bacA (LC048_20295); undecaprenyl-diphosphatase: LC048_12150.
- UDP-N-acetyl-D-glucosamine + di-trans,poly-cis-Undecaprenyl phosphate => N-Acetyl-alpha-D-glucosaminyl-diphospho-ditrans,octacis-undecaprenol. UDP-N-acetyl-D-glucosamine + di-trans,poly-cis-Undecaprenyl phosphate <=> N-Acetyl-alpha-D-glucosaminyl-diphospho-ditrans,octacis-undecaprenol + UMP (R12859, EC 2.7.8.33). Catalysed by UDP-GlcNAc:undecaprenyl-phosphate/decaprenyl-phosphate GlcNAc-1-phosphate transferase: LC048_00390.
- UDP-N-acetyl-alpha-D-glucosamine => UDP-2-acetamido-4-dehydro-2,6-dideoxyglucose. UDP-N-acetyl-alpha-D-glucosamine <=> UDP-2-acetamido-4-dehydro-2,6-dideoxyglucose + H2O (R10266, EC 4.2.1.135). Catalysed by UDP-N-acetylglucosamine 4,6-dehydratase: LC048_00070.
- UDP-2-acetamido-4-dehydro-2,6-dideoxyglucose => UDP-AATGal. UDP-2-acetamido-4-dehydro-2,6-dideoxyglucose + L-Glutamate <=> UDP-AATGal + 2-Oxoglutarate (R12906, EC 2.6.1.-). Catalysed by UDP-4-amino-4,6-dideoxy-N-acetyl-beta-L-altrosamine / UDP-2-acetamido-4-dehydro-2,6-dideoxyglucose transaminase: LC048_00075.
- Phosphatidylglycerol + Glc2-DAG => GroP-Glc2DAG. Phosphatidylglycerol + Glc2-DAG <=> 1,2-Diacyl-sn-glycerol + GroP-Glc2DAG (R12900, EC 2.7.8.20). Catalysed by lipoteichoic acid synthase: LC048_05365, LC048_18560.
- Phosphatidylglycerol + GroP-Glc2DAG => Polyglycerolphosphate lipoteichoic acid. n Phosphatidylglycerol + GroP-Glc2DAG <=> n 1,2-Diacyl-sn-glycerol + Polyglycerolphosphate lipoteichoic acid (R12901). Catalysed by lipoteichoic acid synthase: LC048_05365, LC048_18560.
- Phosphatidylglycerol + GroP-Gal-Glc-DAG => Polyglycerolphosphate lipoteichoic acid. n Phosphatidylglycerol + GroP-Gal-Glc-DAG <=> n 1,2-Diacyl-sn-glycerol + Polyglycerolphosphate lipoteichoic acid (R12813). Catalysed by lipoteichoic acid synthase: LC048_05365, LC048_18560.

## Other genes on the map
- LC048_00310: LytR family transcriptional regulator [K01005; EC 2.7.8.-]
- LC048_00455: LCP family protein [K01005; EC 2.7.8.-]
- LC048_11740: LCP family protein [K01005; EC 2.7.8.-]
- LC048_15645: LCP family protein [K01005; EC 2.7.8.-]
- LC048_20850: LCP family protein [K01005; EC 2.7.8.-]
- LC048_20855: LCP family protein [K01005; EC 2.7.8.-]
- LC048_24565: LytR family transcriptional regulator [K01005; EC 2.7.8.-]
